Clusters of the STRING functional association network
Organism: Thermosynechococcus elongatus

Mostly uncharacterized, incl. Calycin, and PsbQ-like domain superfamily: tll0306 (ORF_ID:tll0306); tll0507 (ORF_ID:tll0507); tll0650 (ORF_ID:tll0650); tlr0870 (ORF_ID:tlr0870); tsr1212 (ORF_ID:tsr1212); tlr1666 (ORF_ID:tlr1666); tll1868 (ORF_ID:tll1868); tsl1889 (ORF_ID:tsl1889); tll2057 (ORF_ID:tll2057); tlr2262 (ORF_ID:tlr2262); tsr2448 (ORF_ID:tsr2448)
Mixed, incl. Calycin, and PsbQ-like domain superfamily: tsr1212 (ORF_ID:tsr1212); tlr1666 (ORF_ID:tlr1666); tll1868 (ORF_ID:tll1868); tll2057 (ORF_ID:tll2057); tlr2262 (ORF_ID:tlr2262)
HAS barrel domain, and NurA domain: tlr0637 (ORF_ID:tlr0637); tll1668 (ORF_ID:tll1668); tlr1977 (Nuclease SbcCD subunit D); tll2095 (ORF_ID:tll2095); tlr2175 (ORF_ID:tlr2175)
Mostly uncharacterized, incl. TM2 domain, and YCII-related: tlr0152 (ABC transporter ATP-binding protein); tlr0610 (ORF_ID:tlr0610); tll0713 (ORF_ID:tll0713); tlr0733 (ORF_ID:tlr0733); tll1094 (ORF_ID:tll1094); tlr1260 (ORF_ID:tlr1260); tll1308 (ORF_ID:tll1308); tsl1581 (ORF_ID:tsl1581); tll1582 (ORF_ID:tll1582); tll1978 (ORF_ID:tll1978); tll1979 (ORF_ID:tll1979); tll1980 (ORF_ID:tll1980); tlr1981 (ORF_ID:tlr1981); tlr1982 (ORF_ID:tlr1982); tlr2415 (ORF_ID:tlr2415)
Mixed, incl. TM2 domain, and YCII-related: tlr0610 (ORF_ID:tlr0610); tll0713 (ORF_ID:tll0713); tlr0733 (ORF_ID:tlr0733); tlr1260 (ORF_ID:tlr1260); tll1308 (ORF_ID:tll1308)
Mixed, incl. CHAT domain, and Type 1 protein exporter: tlr0152 (ABC transporter ATP-binding protein); tll1978 (ORF_ID:tll1978); tll1979 (ORF_ID:tll1979); tll1980 (ORF_ID:tll1980); tlr2415 (ORF_ID:tlr2415)
Pyridoxine biosynthesis, and Glycosyl transferase 4-like domain: tll0327 (ORF_ID:tll0327); tll0329 (ORF_ID:tll0329); pdxH (Pyridoxamine 5'-phosphate oxidase); tll0332 (ORF_ID:tll0332); pdxJ (Pyridoxal phosphate biosynthetic protein)
Photosynthesis: tsl0063 (ORF_ID:tsl0063); psbK (Photosystem II protein); psaM (Photosystem I subunit XII); psbO (Photosystem II manganese-stabilizing polypeptide); psbD2 (Photosystem II reaction center D2 protein); psbW (Photosystem II reaction center W protein); psaA (P700 apoprotein subunit Ia); psaB (P700 apoprotein subunit Ib); petB (Cytochrome b6); petD (Cytochrome b6-f complex subunit 4); tsr0813 (Photosystem I 4.8K protein); petN (Cytochrome b6-f complex subunit 8); psbY (Photosystem II protein Y); petG (Cytochrome b6-f complex subunit 5); petC (Cytochrome b6-f complex iron-sulfur subunit); petA (Apocytochrome f); petF (Ferredoxin I); psaC (Photosystem I subunit VII); isiA (Iron stress-induced chlorophyll-binding protein); psbI (Photosystem II reaction center protein); petH (ferredoxin-NADP oxidoreductase); ycf12 (Photosystem II reaction center protein Ycf12); petJ (Cytochrome c553); tll1284 (Cytochrome c550 like protein); psbV (Cytochrome c550); psbH (Photosystem II PsbH protein); psbN (Photosystem II PsbN protein); ycf4 (Photosystem I assembly related protein); tsr1416 (Cytochrome b6-f complex subunit); psbA3 (Photosystem II D1 protein); ycf3 (Photosystem I assembly related protein); psbB (Photosystem II core light harvesting protein); psbT (Photosystem II PsbT protein); psbE (Cytochrome b559 alpha subunit); psbF (Cytochrome b559 beta subunit); psbL (Photosystem II PsbL protein); psbJ (Photosystem II PsbJ protein); psaE (Photosystem I subunit IV); ctpA (Carboxyl-terminal processing protease); psbD1 (Photosystem II reaction center D2 protein); psbC (Photosystem II CP43 protein); psaD (Photosystem I subunit II); psbA1 (Photosystem II D1 protein); psbA2 (Photosystem II D1 protein); ycf9 (Photosystem II reaction center protein Z); psbX (Photosystem II PsbX protein); psbM (Photosystem II reaction center M protein); psbP (PsbP protein); psaK (Photosystem I reaction center subunit X); psaL (Photosystem I subunit XI); psaI (Photosystem I subunit VIII); ycf37 (Photosystem I assembly related protein); psbU (Photosystem II 12 kDa extrinsic protein); psaJ (Photosystem I subunit IX); psbZ (Photosystem II 11 kD protein)
Photosynthesis: tsl0063 (ORF_ID:tsl0063); psbK (Photosystem II protein); psaM (Photosystem I subunit XII); psbO (Photosystem II manganese-stabilizing polypeptide); psbD2 (Photosystem II reaction center D2 protein); psbW (Photosystem II reaction center W protein); psaA (P700 apoprotein subunit Ia); psaB (P700 apoprotein subunit Ib); petB (Cytochrome b6); petD (Cytochrome b6-f complex subunit 4); tsr0813 (Photosystem I 4.8K protein); petN (Cytochrome b6-f complex subunit 8); psbY (Photosystem II protein Y); petG (Cytochrome b6-f complex subunit 5); petC (Cytochrome b6-f complex iron-sulfur subunit); petA (Apocytochrome f); petF (Ferredoxin I); psaC (Photosystem I subunit VII); isiA (Iron stress-induced chlorophyll-binding protein); psbI (Photosystem II reaction center protein); petH (ferredoxin-NADP oxidoreductase); ycf12 (Photosystem II reaction center protein Ycf12); petJ (Cytochrome c553); tll1284 (Cytochrome c550 like protein); psbV (Cytochrome c550); psbH (Photosystem II PsbH protein); tsr1416 (Cytochrome b6-f complex subunit); psbA3 (Photosystem II D1 protein); psbB (Photosystem II core light harvesting protein); psbT (Photosystem II PsbT protein); psbE (Cytochrome b559 alpha subunit); psbF (Cytochrome b559 beta subunit); psbL (Photosystem II PsbL protein); psbJ (Photosystem II PsbJ protein); psaE (Photosystem I subunit IV); psbD1 (Photosystem II reaction center D2 protein); psbC (Photosystem II CP43 protein); psaD (Photosystem I subunit II); psbA1 (Photosystem II D1 protein); psbA2 (Photosystem II D1 protein); ycf9 (Photosystem II reaction center protein Z); psbX (Photosystem II PsbX protein); psbM (Photosystem II reaction center M protein); psbP (PsbP protein); psaK (Photosystem I reaction center subunit X); psaL (Photosystem I subunit XI); psaI (Photosystem I subunit VIII); psbU (Photosystem II 12 kDa extrinsic protein); psaJ (Photosystem I subunit IX); psbZ (Photosystem II 11 kD protein)
Photosystem: tsl0063 (ORF_ID:tsl0063); psbK (Photosystem II protein); psaM (Photosystem I subunit XII); psbO (Photosystem II manganese-stabilizing polypeptide); psbD2 (Photosystem II reaction center D2 protein); psbW (Photosystem II reaction center W protein); psaA (P700 apoprotein subunit Ia); psaB (P700 apoprotein subunit Ib); tsr0813 (Photosystem I 4.8K protein); psbY (Photosystem II protein Y); petF (Ferredoxin I); psaC (Photosystem I subunit VII); isiA (Iron stress-induced chlorophyll-binding protein); psbI (Photosystem II reaction center protein); petH (ferredoxin-NADP oxidoreductase); ycf12 (Photosystem II reaction center protein Ycf12); petJ (Cytochrome c553); tll1284 (Cytochrome c550 like protein); psbV (Cytochrome c550); psbH (Photosystem II PsbH protein); psbA3 (Photosystem II D1 protein); psbB (Photosystem II core light harvesting protein); psbT (Photosystem II PsbT protein); psbE (Cytochrome b559 alpha subunit); psbF (Cytochrome b559 beta subunit); psbL (Photosystem II PsbL protein); psbJ (Photosystem II PsbJ protein); psaE (Photosystem I subunit IV); psbD1 (Photosystem II reaction center D2 protein); psbC (Photosystem II CP43 protein); psaD (Photosystem I subunit II); psbA1 (Photosystem II D1 protein); psbA2 (Photosystem II D1 protein); ycf9 (Photosystem II reaction center protein Z); psbX (Photosystem II PsbX protein); psbM (Photosystem II reaction center M protein); psbP (PsbP protein); psaK (Photosystem I reaction center subunit X); psaL (Photosystem I subunit XI); psaI (Photosystem I subunit VIII); psbU (Photosystem II 12 kDa extrinsic protein); psaJ (Photosystem I subunit IX); psbZ (Photosystem II 11 kD protein)
Photosystem II: tsl0063 (ORF_ID:tsl0063); psbK (Photosystem II protein); psbO (Photosystem II manganese-stabilizing polypeptide); psbD2 (Photosystem II reaction center D2 protein); psbW (Photosystem II reaction center W protein); psbY (Photosystem II protein Y); psbI (Photosystem II reaction center protein); ycf12 (Photosystem II reaction center protein Ycf12); tll1284 (Cytochrome c550 like protein); psbV (Cytochrome c550); psbH (Photosystem II PsbH protein); psbA3 (Photosystem II D1 protein); psbB (Photosystem II core light harvesting protein); psbT (Photosystem II PsbT protein); psbE (Cytochrome b559 alpha subunit); psbF (Cytochrome b559 beta subunit); psbL (Photosystem II PsbL protein); psbJ (Photosystem II PsbJ protein); psbD1 (Photosystem II reaction center D2 protein); psbC (Photosystem II CP43 protein); psbA1 (Photosystem II D1 protein); psbA2 (Photosystem II D1 protein); ycf9 (Photosystem II reaction center protein Z); psbX (Photosystem II PsbX protein); psbM (Photosystem II reaction center M protein); psbP (PsbP protein); psbU (Photosystem II 12 kDa extrinsic protein); psbZ (Photosystem II 11 kD protein)
Photosystem II: psbK (Photosystem II protein); psbO (Photosystem II manganese-stabilizing polypeptide); psbD2 (Photosystem II reaction center D2 protein); psbY (Photosystem II protein Y); psbI (Photosystem II reaction center protein); ycf12 (Photosystem II reaction center protein Ycf12); psbV (Cytochrome c550); psbH (Photosystem II PsbH protein); psbA3 (Photosystem II D1 protein); psbB (Photosystem II core light harvesting protein); psbT (Photosystem II PsbT protein); psbE (Cytochrome b559 alpha subunit); psbF (Cytochrome b559 beta subunit); psbL (Photosystem II PsbL protein); psbJ (Photosystem II PsbJ protein); psbD1 (Photosystem II reaction center D2 protein); psbC (Photosystem II CP43 protein); psbA1 (Photosystem II D1 protein); psbA2 (Photosystem II D1 protein); ycf9 (Photosystem II reaction center protein Z); psbX (Photosystem II PsbX protein); psbM (Photosystem II reaction center M protein); psbU (Photosystem II 12 kDa extrinsic protein)
Photosystem II: psbK (Photosystem II protein); psbO (Photosystem II manganese-stabilizing polypeptide); psbD2 (Photosystem II reaction center D2 protein); psbI (Photosystem II reaction center protein); psbH (Photosystem II PsbH protein); psbA3 (Photosystem II D1 protein); psbB (Photosystem II core light harvesting protein); psbE (Cytochrome b559 alpha subunit); psbF (Cytochrome b559 beta subunit); psbL (Photosystem II PsbL protein); psbD1 (Photosystem II reaction center D2 protein); psbC (Photosystem II CP43 protein); psbA1 (Photosystem II D1 protein); psbA2 (Photosystem II D1 protein); psbU (Photosystem II 12 kDa extrinsic protein)
Photosystem II: psbK (Photosystem II protein); psbO (Photosystem II manganese-stabilizing polypeptide); psbI (Photosystem II reaction center protein); psbH (Photosystem II PsbH protein); psbE (Cytochrome b559 alpha subunit); psbF (Cytochrome b559 beta subunit); psbL (Photosystem II PsbL protein); psbC (Photosystem II CP43 protein); psbA1 (Photosystem II D1 protein); psbU (Photosystem II 12 kDa extrinsic protein)
Photosystem II reaction center: psbK (Photosystem II protein); psbI (Photosystem II reaction center protein); psbH (Photosystem II PsbH protein); psbF (Cytochrome b559 beta subunit); psbL (Photosystem II PsbL protein)
Photosystem I: psaM (Photosystem I subunit XII); psaA (P700 apoprotein subunit Ia); psaB (P700 apoprotein subunit Ib); tsr0813 (Photosystem I 4.8K protein); petF (Ferredoxin I); psaC (Photosystem I subunit VII); isiA (Iron stress-induced chlorophyll-binding protein); petH (ferredoxin-NADP oxidoreductase); petJ (Cytochrome c553); psaE (Photosystem I subunit IV); psaD (Photosystem I subunit II); psaK (Photosystem I reaction center subunit X); psaL (Photosystem I subunit XI); psaI (Photosystem I subunit VIII); psaJ (Photosystem I subunit IX)
Photosystem I: psaM (Photosystem I subunit XII); psaA (P700 apoprotein subunit Ia); psaC (Photosystem I subunit VII); psaE (Photosystem I subunit IV); psaD (Photosystem I subunit II); psaK (Photosystem I reaction center subunit X); psaL (Photosystem I subunit XI); psaI (Photosystem I subunit VIII); psaJ (Photosystem I subunit IX)
Electron transporter, transferring electrons within cytochrome b6/f complex of photosystem II activity, and Cytochrome b6f complex: petB (Cytochrome b6); petD (Cytochrome b6-f complex subunit 4); petN (Cytochrome b6-f complex subunit 8); petG (Cytochrome b6-f complex subunit 5); petC (Cytochrome b6-f complex iron-sulfur subunit); petA (Apocytochrome f); tsr1416 (Cytochrome b6-f complex subunit)
Mixed, incl. Oxidoreductase activity, acting on NAD(P)H, and Peptidase M16, C-terminal: tsl0017 (NAD(P)H-quinone oxidoreductase subunit O); ndhB (NADH dehydrogenase subunit 2); tlr0051 (ORF_ID:tlr0051); ccdA (CcdA protein); tll0061 (ORF_ID:tll0061); tll0220 (ORF_ID:tll0220); tll0360 (ORF_ID:tll0360); tll0447 (NAD(P)H-quinone oxidoreductase subunit M); tlr0472 (ORF_ID:tlr0472); tlr0628 (Processing proteinase); tlr0636 (ORF_ID:tlr0636); ndhA (NADH dehydrogenase subunit 1); ndhI (NADH dehydrogenase subunit); ndhG (NADH dehydrogenase subunit 6); ndhE (NADH dehydrogenase subunit 4L); ndhK (NADH dehydrogenase subunit); ndhL (NADH dehydrogenase subunit); ndhD1 (NADH dehydrogenase subunit 4); ndhF1 (NADH dehydrogenase subunit 5); tlr0821 (Peptidyl-prolyl cis-trans isomerase); ycf39 (Ycf39 protein); tlr0862 (ORF_ID:tlr0862); ndhF3 (NADH dehydrogenase subunit 5); ndhD3 (NADH dehydrogenase subunit 4); tlr0906 (ORF_ID:tlr0906); tlr1130 (NAD(P)H-quinone oxidoreductase subunit N); tlr1271 (ORF_ID:tlr1271); ndhH (NADH dehydrogenase subunit 7); tll1338 (ORF_ID:tll1338); ndhC (NADH dehydrogenase subunit 3); ndhJ (NADH dehydrogenase subunit I); tll1529 (ORF_ID:tll1529); ndhD2 (NADH dehydrogenase subunit 4); ctaB (Cytochrome c oxidase folding protein); tll1894 (ORF_ID:tll1894); ctaE (Cytochrome c oxidase subunit III); ctaD (Cytochrome c oxidase subunit I); ctaC (Cytochrome c oxidase subunit II); tsl2094 (Ferredoxin-like protein); ndhF4 (NADH dehydrogenase subunit 5); ndhD4 (NADH dehydrogenase subunit 4); tlr2126 (ORF_ID:tlr2126); psaF (Plastocyanin docking protein)
Oxidoreductase activity, acting on NAD(P)H, quinone or similar compound as acceptor, and NAD(P)-binding domain: tsl0017 (NAD(P)H-quinone oxidoreductase subunit O); ndhB (NADH dehydrogenase subunit 2); tll0061 (ORF_ID:tll0061); tll0220 (ORF_ID:tll0220); tll0360 (ORF_ID:tll0360); tll0447 (NAD(P)H-quinone oxidoreductase subunit M); tlr0472 (ORF_ID:tlr0472); tlr0628 (Processing proteinase); tlr0636 (ORF_ID:tlr0636); ndhA (NADH dehydrogenase subunit 1); ndhI (NADH dehydrogenase subunit); ndhG (NADH dehydrogenase subunit 6); ndhE (NADH dehydrogenase subunit 4L); ndhK (NADH dehydrogenase subunit); ndhL (NADH dehydrogenase subunit); ndhD1 (NADH dehydrogenase subunit 4); ndhF1 (NADH dehydrogenase subunit 5); ycf39 (Ycf39 protein); ndhF3 (NADH dehydrogenase subunit 5); ndhD3 (NADH dehydrogenase subunit 4); tlr0906 (ORF_ID:tlr0906); tlr1130 (NAD(P)H-quinone oxidoreductase subunit N); ndhH (NADH dehydrogenase subunit 7); tll1338 (ORF_ID:tll1338); ndhC (NADH dehydrogenase subunit 3); ndhJ (NADH dehydrogenase subunit I); ndhD2 (NADH dehydrogenase subunit 4); tsl2094 (Ferredoxin-like protein); ndhF4 (NADH dehydrogenase subunit 5); ndhD4 (NADH dehydrogenase subunit 4); tlr2126 (ORF_ID:tlr2126)
Oxidoreductase activity, acting on NAD(P)H, quinone or similar compound as acceptor: tsl0017 (NAD(P)H-quinone oxidoreductase subunit O); ndhB (NADH dehydrogenase subunit 2); tll0220 (ORF_ID:tll0220); tll0447 (NAD(P)H-quinone oxidoreductase subunit M); tlr0472 (ORF_ID:tlr0472); tlr0636 (ORF_ID:tlr0636); ndhA (NADH dehydrogenase subunit 1); ndhI (NADH dehydrogenase subunit); ndhG (NADH dehydrogenase subunit 6); ndhE (NADH dehydrogenase subunit 4L); ndhK (NADH dehydrogenase subunit); ndhL (NADH dehydrogenase subunit); ndhD1 (NADH dehydrogenase subunit 4); ndhF1 (NADH dehydrogenase subunit 5); ndhF3 (NADH dehydrogenase subunit 5); ndhD3 (NADH dehydrogenase subunit 4); tlr0906 (ORF_ID:tlr0906); tlr1130 (NAD(P)H-quinone oxidoreductase subunit N); ndhH (NADH dehydrogenase subunit 7); ndhC (NADH dehydrogenase subunit 3); ndhJ (NADH dehydrogenase subunit I)
Mostly uncharacterized, incl. Protein of unknown function DUF2949, and Outer membrane: tll0182 (ORF_ID:tll0182); tll0248 (ORF_ID:tll0248); tsl0253 (ORF_ID:tsl0253); tll0322 (Glutamate--cysteine ligase); tlr0372 (ORF_ID:tlr0372); tll0392 (ORF_ID:tll0392); tll0394 (ORF_ID:tll0394); tsl0477 (ORF_ID:tsl0477); tlr0498 (ORF_ID:tlr0498); tsr0524 (ORF_ID:tsr0524); tll0736 (ORF_ID:tll0736); tll0762 (ORF_ID:tll0762); tlr0841 (ORF_ID:tlr0841); tlr0842 (ORF_ID:tlr0842); tlr0872 (ORF_ID:tlr0872); tsr0968 (ORF_ID:tsr0968); tlr0969 (ORF_ID:tlr0969); tll1052 (ORF_ID:tll1052); ycf20 (Ycf20 protein); tlr1170 (ORF_ID:tlr1170); tlr1259 (ORF_ID:tlr1259); tsr1332 (ORF_ID:tsr1332); tlr1421 (ORF_ID:tlr1421); tll1614 (ORF_ID:tll1614); tll1654 (ORF_ID:tll1654); tlr1661 (ORF_ID:tlr1661); tlr1700 (ORF_ID:tlr1700); tsr1701 (ORF_ID:tsr1701); tlr1952 (ORF_ID:tlr1952); tsl1972 (ORF_ID:tsl1972); tlr2065 (ORF_ID:tlr2065); tlr2271 (ORF_ID:tlr2271); tll2274 (ORF_ID:tll2274); tlr2287 (ORF_ID:tlr2287); tsr2295 (ORF_ID:tsr2295); ycf55 (Ycf55 protein); tlr2342 (ORF_ID:tlr2342); tlr2343 (ORF_ID:tlr2343); tlr2344 (ORF_ID:tlr2344); tll2361 (ORF_ID:tll2361); tsl2379 (ORF_ID:tsl2379); tsl2468 (ORF_ID:tsl2468)
Quinone: tsl0017 (NAD(P)H-quinone oxidoreductase subunit O); ndhB (NADH dehydrogenase subunit 2); tll0447 (NAD(P)H-quinone oxidoreductase subunit M); ndhA (NADH dehydrogenase subunit 1); ndhI (NADH dehydrogenase subunit); ndhG (NADH dehydrogenase subunit 6); ndhE (NADH dehydrogenase subunit 4L); ndhK (NADH dehydrogenase subunit); ndhL (NADH dehydrogenase subunit); ndhD1 (NADH dehydrogenase subunit 4); ndhF1 (NADH dehydrogenase subunit 5); tlr1130 (NAD(P)H-quinone oxidoreductase subunit N); ndhH (NADH dehydrogenase subunit 7); ndhC (NADH dehydrogenase subunit 3); ndhJ (NADH dehydrogenase subunit I)
Quinone: ndhB (NADH dehydrogenase subunit 2); ndhA (NADH dehydrogenase subunit 1); ndhI (NADH dehydrogenase subunit); ndhG (NADH dehydrogenase subunit 6); ndhE (NADH dehydrogenase subunit 4L); ndhK (NADH dehydrogenase subunit); ndhH (NADH dehydrogenase subunit 7); ndhC (NADH dehydrogenase subunit 3); ndhJ (NADH dehydrogenase subunit I)
Mostly uncharacterized, incl. Protein of unknown function DUF2949, and Outer membrane: tll0182 (ORF_ID:tll0182); tll0248 (ORF_ID:tll0248); tsl0253 (ORF_ID:tsl0253); tlr0372 (ORF_ID:tlr0372); tll0392 (ORF_ID:tll0392); tll0394 (ORF_ID:tll0394); tsl0477 (ORF_ID:tsl0477); tlr0498 (ORF_ID:tlr0498); tsr0524 (ORF_ID:tsr0524); tll0736 (ORF_ID:tll0736); tll0762 (ORF_ID:tll0762); tlr0841 (ORF_ID:tlr0841); tlr0842 (ORF_ID:tlr0842); tsr0968 (ORF_ID:tsr0968); tlr0969 (ORF_ID:tlr0969); tll1052 (ORF_ID:tll1052); ycf20 (Ycf20 protein); tlr1259 (ORF_ID:tlr1259); tsr1332 (ORF_ID:tsr1332); tlr1421 (ORF_ID:tlr1421); tll1614 (ORF_ID:tll1614); tll1654 (ORF_ID:tll1654); tlr1661 (ORF_ID:tlr1661); tlr1700 (ORF_ID:tlr1700); tsr1701 (ORF_ID:tsr1701); tlr1952 (ORF_ID:tlr1952); tsl1972 (ORF_ID:tsl1972); tlr2065 (ORF_ID:tlr2065); tlr2271 (ORF_ID:tlr2271); tll2274 (ORF_ID:tll2274); tlr2287 (ORF_ID:tlr2287); ycf55 (Ycf55 protein); tlr2342 (ORF_ID:tlr2342); tlr2343 (ORF_ID:tlr2343); tlr2344 (ORF_ID:tlr2344); tll2361 (ORF_ID:tll2361); tsl2379 (ORF_ID:tsl2379)
Mostly uncharacterized, incl. Protein of unknown function DUF2949, and Beta-lactamase, class-A: tll0182 (ORF_ID:tll0182); tll0248 (ORF_ID:tll0248); tsl0253 (ORF_ID:tsl0253); tlr0372 (ORF_ID:tlr0372); tll0392 (ORF_ID:tll0392); tll0394 (ORF_ID:tll0394); tsl0477 (ORF_ID:tsl0477); tlr0498 (ORF_ID:tlr0498); tsr0524 (ORF_ID:tsr0524); tll0736 (ORF_ID:tll0736); tll0762 (ORF_ID:tll0762); tlr0841 (ORF_ID:tlr0841); tlr0842 (ORF_ID:tlr0842); tll1052 (ORF_ID:tll1052); ycf20 (Ycf20 protein); tlr1259 (ORF_ID:tlr1259); tsr1332 (ORF_ID:tsr1332); tlr1421 (ORF_ID:tlr1421); tll1614 (ORF_ID:tll1614); tll1654 (ORF_ID:tll1654); tlr1661 (ORF_ID:tlr1661); tlr1700 (ORF_ID:tlr1700); tsr1701 (ORF_ID:tsr1701); tlr1952 (ORF_ID:tlr1952); tsl1972 (ORF_ID:tsl1972); tlr2065 (ORF_ID:tlr2065); tlr2271 (ORF_ID:tlr2271); tll2274 (ORF_ID:tll2274); tlr2287 (ORF_ID:tlr2287); ycf55 (Ycf55 protein); tll2361 (ORF_ID:tll2361); tsl2379 (ORF_ID:tsl2379)
